Acylcarnitine 5-Hydroxydec-6-enoylcarnitine (SMP0123870, PW125326)

Organism: Homo sapiens
Category: Metabolite Pathway / Metabolic

Description
5-Hydroxydec-6-enoylcarnitine is an acylcarnitine. The general role of acylcarnitines is to transport acyl-groups, organic acids and fatty acids, from the cytoplasm into the mitochondria so that they can be broken down to produce energy. As part of this process, 5-hydroxydec-6-enoic acid is first transported into the cell via the long-chain fatty acid transport protein 1 (FATP1). Once inside the cell it undergoes a reaction to form an acyl-CoA derivative called 5-hydroxydec-6-enoyl-CoA. This reaction is facilitated by the long-chain fatty-acid CoA ligase 1 protein, which adds a CoA moiety to appropriate acyl groups. Many acyl-CoA groups will then further react with other zwitterionic compounds such as carnitine (to form acylcarnitines) and amino acids (to form acyl amides). The carnitine needed to form acylcarnitines inside the cell is transported into the cell by the organic cation/carnitine transporter 2. In forming an acylcarnitine derivative, 5-hydroxydec-6-enoyl-CoA reacts with L-carnitine to form 5-hydroxydec-6-enoylcarnitine. This reaction is catalyzed by carnitine O-palmitoyltransferase. This enzyme resides in the mitochondrial outer membrane. While this reaction takes place, the 5-hydroxydec-6-enoylcarnitine is moved into the mitochondrial intermembrane space. Following the reaction, the newly synthesized acylcarnitine is transported into the mitochondrial matrix by a mitochondrial carnitine/acylcarnitine carrier protein found in the mitochondrial inner membrane. Once in the matrix, 5-hydroxydec-6-enoylcarnitine can react with the carnitine O-palmitoyltransferase 2 enzyme found in the mitochondrial inner membrane to once again form 5-hydroxydec-6-enoyl-CoA and L-carnitine. 5-Hydroxydec-6-enoyl-CoA then enters into the mitochondrial beta-oxidation pathway to form aceytl-CoA. Acetyl-CoA can go on to enter the TCA cycle, or it can react with L-carnitine to form L-acetylcarnitine in a reaction catalyzed by Carnitine O-acetyltransferase. This reaction can occur in both directions, and L-acetylcarnitine and CoA can react to form acetyl-CoA and L-carnitine in certain circumstances. Finally, acetyl-CoA in the cytosol can be catalyzed by acetyl-CoA carboxylase 1 to form malonyl-CoA, which inhibits the action of carnitine O-palmitoyltransferase 1, thereby preventing 5-hydroxydec-6-enoylcarnitine from forming and thereby preventing it from being transported into the mitochondria.

Proteins
Carnitine O-palmitoyltransferase 1, liver isoform (CPT1A, P50416); Long-chain fatty acid transport protein 1 (SLC27A1, Q6PCB7); Mitochondrial carnitine/acylcarnitine carrier protein (SLC25A20, O43772); Long-chain-fatty-acid--CoA ligase 1 (ACSL1, P33121); Acetyl-CoA carboxylase 1 (ACACA, Q13085); Malonyl-CoA decarboxylase, mitochondrial (MLYCD, O95822); Carnitine O-palmitoyltransferase 2, mitochondrial (CPT2, P23786); Carnitine O-acetyltransferase (CRAT, P43155); Transporter

Genes in the diagram
SLC22A5

Compounds and other labels in the diagram
Acetyl-CoA; Adenosine monophosphate; Adenosine triphosphate; Biotin; Carbon dioxide; Coenzyme A; Fatty Acids; L-Acetylcarnitine; L-Carnitine; Magnesium; Malonyl-CoA; Manganese; Pyrophosphate

Reactions among these elements
1. Malonyl-CoA => Acetyl-CoA + Carbon dioxide; enzyme: Malonyl-CoA decarboxylase, mitochondrial (MLYCD)
2. Acetyl-CoA + L-Carnitine <=> L-Acetylcarnitine + Coenzyme A; enzyme: Carnitine O-acetyltransferase (CRAT)
3. L-Acetylcarnitine + L-Carnitine => Acetyl-CoA + Coenzyme A; enzyme: Carnitine O-acetyltransferase (CRAT)
4. Acetyl-CoA => Malonyl-CoA; enzyme: Acetyl-CoA carboxylase 1 (ACACA)

References
PMID 1607358, PMID 8584017, PMID 14702039, PMID 12189492, PMID 7892212